Fatty acid biosynthesis in Saccharomycodes ludwigii

Class: Lipid metabolism. Proteins placed by automatic annotation (unreviewed entries).

Member: very-long-chain (3R)-3-hydroxyacyl-CoA dehydratase (EC 4.2.1.134). Genes: SCODWIG_03032 (A0A376B9H4)
  a very-long-chain (3R)-3-hydroxyacyl-CoA = a very-long-chain (2E)-enoyl-CoA + H2O [RHEA:45812]
Member: very-long-chain 3-oxoacyl-CoA reductase (EC 1.1.1.330). Genes: SCODWIG_03158 (A0A376B9R1)
  a very-long-chain (3R)-3-hydroxyacyl-CoA + NADP(+) = a very-long-chain 3-oxoacyl-CoA + NADPH + H(+) [RHEA:48680]
